Organism: Cenchrus purpureus
Source: MapMan bin assignment (PLAZA 5.0)

Glucosinolate biosynthesis (23):
GWHGAORA008082, GWHGAORA015090, GWHGAORA015109, GWHGAORA015110, GWHGAORA015565, GWHGAORA015575, GWHGAORA015577, GWHGAORA019198, GWHGAORA019240, GWHGAORA020791, GWHGAORA024692, GWHGAORA029450, GWHGAORA047676, GWHGAORA051401, GWHGAORA051406, GWHGAORA054280, GWHGAORA056805, GWHGAORA058142, GWHGAORA060053, GWHGAORA060086, GWHGAORA063715, GWHGAORA064181, GWHGAORA064182

Glucosinolate degradation (4):
GWHGAORA024597, GWHGAORA024598, GWHGAORA059944, GWHGAORA059945

MapMan bin: Clade-specific metabolism > Brassicaceae
Identifier: 30.1
Parent bin: Clade-specific metabolism
Child terms with annotated genes: Clade-specific metabolism > Brassicaceae > glucosinolate biosynthesis (23); Clade-specific metabolism > Brassicaceae > glucosinolate degradation (4)
